# RNA > regulation of transcription > CPP(Zn) CPP1-related transcription factor family

Organism: Chlamydomonas reinhardtii
Source: MapMan bin assignment (MapMan 3, JGI v5.5)

Genes assigned to this bin (3):
- CHLRE_08g361400v5 (uncharacterized protein)
- CHLRE_11g481800v5 (uncharacterized protein)
- CHLRE_12g550250v5 (uncharacterized protein)

Identifier: 27.3.17
Parent bin: RNA > regulation of transcription
